Pathway: Two-component system - Altererythrobacter epoxidivorans
KEGG pathway aep02020
Organism: Altererythrobacter epoxidivorans (Prokaryotes > Bacteria > Alphaproteobacteria > Altererythrobacter)
Genes are placed on KEGG's reference pathway by orthology. The organism may not use every step.
Class: Environmental Information Processing > Signal transduction

[Interactions and regulation (reference wiring, genes placed by orthology)]
* Orthophosphate is linked to AMC99_01029 [phoR] (relation type not given).
* AMC99_01029 [phoR] activates AMC99_01021 [phoB]/AMC99_02099 [phoB] by phosphorylation.
* AMC99_01021 [phoB]/AMC99_02099 [phoB] induces expression of AMC99_02348 [ALP].
* AMC99_02326 [glnD] activates AMC99_01892 [glnB].
* AMC99_01892 [glnB] activates AMC99_01191 [glnL].
* AMC99_01191 [glnL] activates AMC99_01190 [glnG] by phosphorylation.
* AMC99_01190 [glnG] induces expression of AMC99_01893 [glnA].
* Nitrogen is linked to AMC99_01191 [glnL] and AMC99_01189 [ntrY] (relation type not given).
* AMC99_01189 [ntrY] activates AMC99_01188 [ntrX] by phosphorylation.
* AMC99_01778 [chvG] activates AMC99_01777 [chvI] by phosphorylation.
* The complex of AMC99_02067 [cheA] + AMC99_00457 [mcp] group (AMC99_00457 [mcp], AMC99_01133 [mcp], AMC99_01134 [mcp], AMC99_01135 [mcp], AMC99_01952 [mcp], AMC99_02073 [mcp]) + AMC99_02068 [cheW] activates AMC99_00906 [cheY]/AMC99_02069 [cheY] and AMC99_02070 [cheB]/AMC99_02222 [cheBR] by phosphorylation.
* AMC99_02070 [cheB]/AMC99_02222 [cheBR] inhibits AMC99_00457 [mcp] group by demethylation.
* AMC99_02071 [cheR]/AMC99_02222 [cheBR] activates AMC99_00457 [mcp] group by methylation.
* AMC99_02737 [divK] indirectly inhibits AMC99_01468 [cckA].
* AMC99_01468 [cckA] activates AMC99_01989 [chpT] by phosphorylation.
* AMC99_01989 [chpT] inhibits AMC99_01458 [cpdR] by phosphorylation.
* AMC99_01989 [chpT] activates AMC99_02766 [ctrA] by phosphorylation.

[Genes]
* AMC99_01029: Phosphate regulon sensor protein PhoR (SphS) [K07636; EC 2.7.13.3]
* AMC99_01021: Phosphate regulon transcriptional regulatory protein PhoB (SphR) [K07657]
* AMC99_02099: Two-component response regulator [K07657]
* AMC99_02348: Alkaline phosphatase [K01077; EC 3.1.3.1]
* AMC99_02414: Alkaline phosphatase [K01113; EC 3.1.3.1]
* AMC99_01026: Phosphate ABC transporter, periplasmic phosphate-binding protein PstS [K02040]
* AMC99_01658: putative protease [K04771; EC 3.4.21.107]
* AMC99_02240: HtrA protease/chaperone protein [K04771; EC 3.4.21.107]
* AMC99_02510: Heme A synthase, cytochrome oxidase biogenesis protein Cox15-CtaA [K02259; EC 1.17.99.9]
* AMC99_00238: Chromosomal replication initiator protein DnaA [K02313]
* AMC99_01778: Sensor histidine kinase ChvG [K14980; EC 2.7.13.3]
* AMC99_01777: DNA-binding response regulator ChvI [K14981]
* AMC99_00650: Hydroxymethylglutaryl-CoA lyase [K01644; EC 4.1.3.34]
* AMC99_02521: Two-component response regulator [K08083]
* AMC99_00129: Respiratory nitrate reductase alpha chain [K00370; EC 1.7.5.1, 1.7.99.-]
* AMC99_00130: Respiratory nitrate reductase beta chain [K00371; EC 1.7.5.1, 1.7.99.-]
* AMC99_00132: Respiratory nitrate reductase gamma chain [K00374; EC 1.7.5.1, 1.7.99.-]
* AMC99_00131: Respiratory nitrate reductase delta chain [K00373]
* AMC99_02556: hypothetical protein [K07346]
* AMC99_00937: Flp pilus assembly protein, pilin Flp [K02651]
* AMC99_00938: hypothetical protein [K02651]
* AMC99_01366: Flp pilus assembly protein, pilin Flp [K02651]
* AMC99_01367: Flp pilus assembly protein, pilin Flp [K02651]
* AMC99_01561: hypothetical protein [K02651]
* AMC99_01562: Flp pilus assembly protein RcpC/CpaB [K02279]
* AMC99_01924: Flp pilus assembly protein RcpC/CpaB [K02279]
* AMC99_01563: Type II/IV secretion system secretin RcpA/CpaC, associated with Flp pilus assembly [K02280]
* AMC99_01925: Type II/IV secretion system secretin RcpA/CpaC, associated with Flp pilus assembly [K02280]
* AMC99_01568: Type II/IV secretion system ATPase TadZ/CpaE, associated with Flp pilus assembly [K02282]
* AMC99_01927: Type II/IV secretion system ATPase TadZ/CpaE, associated with Flp pilus assembly [K02282]
* AMC99_01569: Type II/IV secretion system ATP hydrolase TadA/VirB11/CpaF, TadA subfamily [K02283; EC 7.4.2.8]
* AMC99_01734: Type II/IV secretion system ATP hydrolase TadA/VirB11/CpaF, TadA subfamily [K02283; EC 7.4.2.8]
* AMC99_01570: Flp pilus assembly protein TadB [K12510]
* AMC99_01928: Flp pilus assembly protein TadB [K12510]
* AMC99_01571: Type II/IV secretion system protein TadC, associated with Flp pilus assembly [K12511]
* AMC99_01929: Type II/IV secretion system protein TadC, associated with Flp pilus assembly [K12511]
* AMC99_01140: putative transmembrane protein [K27080]
* AMC99_02326: [Protein-PII] uridylyltransferase [K00990; EC 2.7.7.59]
* AMC99_01892: Nitrogen regulatory protein P-II [K04751]
* AMC99_01191: Nitrogen regulation protein NtrB [K07708; EC 2.7.13.3]
* AMC99_01190: Nitrogen regulation protein NtrC [K07712]
* AMC99_01893: Glutamine synthetase type I [K01915; EC 6.3.1.2]
* AMC99_01189: Nitrogen regulation protein NtrY [K13598; EC 2.7.13.3]
* AMC99_01188: Nitrogen regulation protein NtrX [K13599]
* AMC99_01263: 3-ketoacyl-CoA thiolase, Acetyl-CoA acetyltransferase [K00626; EC 2.3.1.9]
* AMC99_02174: Acetyl-CoA acetyltransferase [K00626; EC 2.3.1.9]
* AMC99_02175: 3-ketoacyl-CoA thiolase, Acetyl-CoA acetyltransferase [K00626; EC 2.3.1.9]
* AMC99_02360: Acetyl-CoA acetyltransferase [K00626; EC 2.3.1.9]
* AMC99_02768: RNA polymerase sigma-54 factor RpoN [K03092]
* AMC99_02071: Chemotaxis protein methyltransferase CheR [K00575; EC 2.1.1.80]
* AMC99_02222: Chemotaxis protein methyltransferase CheR [K13924; EC 2.1.1.80, 3.1.1.61]
* AMC99_00457: hypothetical protein [K03406]
* AMC99_01133: Chemotaxis sensory transducer [K03406]
* AMC99_01134: Methyl-accepting chemotaxis protein [K03406]
* AMC99_01135: Methyl-accepting chemotaxis protein [K03406]
* AMC99_01952: Methyl-accepting chemotaxis protein [K03406]
* AMC99_02073: hypothetical protein [K03406]
* AMC99_02068: hypothetical protein [K03408]
* AMC99_02067: Signal transduction histidine kinase CheA [K03407; EC 2.7.13.3]
* AMC99_00906: chemotaxis protein CheYIV [K03413]
* AMC99_02069: Chemotaxis regulator-transmits chemoreceptor signals to flagelllar motor components CheY [K03413]
* AMC99_02070: Chemotaxis response regulator protein-glutamate methylesterase CheB [K03412; EC 3.1.1.61, 3.5.1.44]
* AMC99_02737: Chemotaxis protein CheV [K11443]
* AMC99_01468: sensory box histidine kinase/response regulator [K13587; EC 2.7.13.3]
* AMC99_01989: hypothetical protein [K13588]
* AMC99_02766: DNA-binding response regulator CtrA [K13584]
* AMC99_01458: Response regulator [K13589]
* AMC99_00498: TRAP-type C4-dicarboxylate transport system, periplasmic component [K11688]
* AMC99_00499: TRAP-type C4-dicarboxylate transport system, small permease component [K11689]
* AMC99_00500: TRAP-type C4-dicarboxylate transport system, large permease component [K11690]
* AMC99_00829: Transcriptional regulatory protein fixJ [K14987]
* AMC99_02731: cAMP-binding protein-catabolite gene activator [K10914]
* AMC99_01289: RpfF protein [K13816]
* AMC99_02664: Ubiquinol-cytochrome C reductase iron-sulfur subunit [K00411; EC 7.1.1.8]
* AMC99_02665: Ubiquinol--cytochrome c reductase, cytochrome B subunit [K00412]
* AMC99_02666: ubiquinol cytochrome C oxidoreductase, cytochrome C1 subunit [K00413]
* AMC99_00295: membrane c-type cytochrome cy [K08738]
* AMC99_02796: Cytochrome c [K08738]
* AMC99_00359: Cytochrome c oxidase subunit CcoN [K00404; EC 7.1.1.9]
* AMC99_00358: Cytochrome c oxidase subunit CcoO [K00405]
* AMC99_00357: Cytochrome c oxidase subunit CcoQ [K00407]
* AMC99_00356: Cytochrome c oxidase subunit CcoP [K00406]
* AMC99_00796: putative Cytochrome bd2, subunit I [K00425; EC 7.1.1.7]
* AMC99_00797: putative Cytochrome bd2, subunit II [K00426; EC 7.1.1.7]
* AMC99_00757: Type I secretion outer membrane protein, TolC precursor [K12340]
* AMC99_02525: Type I secretion outer membrane protein, TolC precursor [K12340]
* AMC99_00181: Capsule polysaccharide export protein [K01991]
* AMC99_01300: hypothetical protein [K01991]
* AMC99_02616: Capsule polysaccharide export protein [K01991]
* AMC99_00968: Low molecular weight protein tyrosine phosphatase [K25307; EC 3.1.3.48]
* AMC99_00183: UDP-N-acetylglucosamine 2-epimerase [K01791; EC 5.1.3.14]
* AMC99_00184: UDP-glucose dehydrogenase [K02472; EC 1.1.1.336]
* AMC99_00478: 3-ketoacyl-CoA thiolase, Acetyl-CoA acetyltransferase [K00626; EC 2.3.1.9]
* AMC99_01936: 3-ketoacyl-CoA thiolase, Acetyl-CoA acetyltransferase [K00626; EC 2.3.1.9]
* AMC99_02372: 3-ketoacyl-CoA thiolase, Acetyl-CoA acetyltransferase [K00626; EC 2.3.1.9]
